Lipoprotein biosynthesis (N-acyl transfer) in Streptomyces hainanensis

Class: Protein modification. Proteins placed by automatic annotation (unreviewed entries).

Member: apolipoprotein N-acyltransferase (EC 2.3.1.269). Genes: lnt (E1283_15310, A0A4R4TG16), lnt (E1283_14430, A0A4R4THV0)
  N-terminal S-1,2-diacyl-sn-glyceryl-L-cysteinyl-[lipoprotein] + a glycerophospholipid = N-acyl-S-1,2-diacyl-sn-glyceryl-L-cysteinyl-[lipoprotein] + a 2-acyl-sn-glycero-3-phospholipid + H(+) [RHEA:48228]
